Gluconeogenesis in Cryobacterium melibiosiphilum

Class: Carbohydrate biosynthesis. Proteins placed by automatic annotation (unreviewed entries).

Member: phosphoenolpyruvate carboxykinase (GTP) (EC 4.1.1.32). Genes: pckG (D6T64_11640, A0A3A5MD35)
  oxaloacetate + GTP = phosphoenolpyruvate + GDP + CO2 [RHEA:10388]
Member: fructose-bisphosphatase (EC 3.1.3.11). Genes: glpX (D6T64_17070, A0A3A5MBG3)
  beta-D-fructose 1,6-bisphosphate + H2O = beta-D-fructose 6-phosphate + phosphate [RHEA:11064]
Member: triose-phosphate isomerase (EC 5.3.1.1). Genes: D6T64_19110 (A0A3A5MKS1), tpiA (D6T64_15405, A0A3A5MM85)
  D-glyceraldehyde 3-phosphate = dihydroxyacetone phosphate [RHEA:18585]
Member: pyruvate carboxylase (EC 6.4.1.1). Genes: D6T64_09330 (A0A3A5MIP6)
  hydrogencarbonate + pyruvate + ATP = oxaloacetate + ADP + phosphate + H(+) [RHEA:20844]
